# signalling > receptor kinases > leucine rich repeat XI;signalling

Organism: Chlamydomonas reinhardtii
Source: MapMan bin assignment (MapMan 3, JGI v5.5)

signalling > receptor kinases > leucine rich repeat XI;signalling > receptor kinases (1):
CHLRE_17g715200v5

Parent bin: signalling > receptor kinases
Child terms with annotated genes: signalling > receptor kinases > leucine rich repeat XI;signalling > receptor kinases (1)
